Path2Models BMID000000140908: Terpenoid backbone biosynthesis
Organism: Vibrio sp. EJY3
20 reactions and 27 genes.
The model assigns no subsystems; reactions are grouped by the KEGG pathway of their KEGG reaction, so a group may be only a fragment of its pathway. Arrows are two-way because the pipeline did not curate directions.

- CoA + acetoacetyl-CoA(4-) ⇌ 2 acetyl-CoA(4-) in the intracellular. Acetyl-CoA:acetyl-CoA C-acetyltransferase (EC 2.3.1.16, 2.3.1.9), encoded by VEJY3_17606 or VEJY3_18551 or VEJY3_20616.
- H(+) + pyruvate + D-glyceraldehyde 3-phosphate ⇌ CO(2) + 1-deoxy-D-xylulose 5-phosphate(2-) in the intracellular. 1-Deoxy-D-xylulose-5-phosphate pyruvate-lyase (carboxylating) (EC 2.2.1.7), encoded by VEJY3_03160 or MetaCyc_GJV8_651_MONOMER.
- H(+) + NADPH + 1-deoxy-D-xylulose 5-phosphate(2-) ⇌ 2-C-methyl-D-erythritol 4-phosphate(2-) + NADP(+) in the intracellular. 1-Deoxy-D-xylulose-5-phosphate isomeroreductase (EC 1.1.1.267), encoded by VEJY3_12045 or MetaCyc_GJV8_2447_MONOMER.
- H(+) + diphosphate(3-) + 4-CDP-2-C-methyl-D-erythritol(2-) ⇌ H(+) + 2-C-methyl-D-erythritol 4-phosphate(2-) + CTP(3-) in the intracellular. CTP: 2-C-Methyl-D-erythritol 4-phosphate cytidylyltransferase (EC 2.7.7.60), encoded by VEJY3_13205 or MetaCyc_GJV8_2689_MONOMER.
- 2 H(+) + (3S)-3-hydroxy-3-methylglutaryl-CoA(5-) + 2 NADPH ⇌ CoA + (R)-mevalonate + 2 NADP(+) in the intracellular. (R)-Mevalonate:NADP+ oxidoreductase (CoA acylating) (EC 1.1.1.34), encoded by VEJY3_19636.
- 2 H(+) + 2 NADH(2-) + (3S)-3-hydroxy-3-methylglutaryl-CoA(5-) ⇌ CoA + (R)-mevalonate + 2 NAD(+) in the intracellular. (R)-Mevalonate:NAD+ oxidoreductase (CoA-acetylating) (EC 1.1.1.88), encoded by VEJY3_19636 or MetaCyc_GJV8_3998_MONOMER.
- Dimethylallyl diphosphate + H2O + NAD(+) ⇌ H(+) + NADH(2-) + 1-hydroxy-2-methyl-2-(E)-butenyl 4-diphosphate in the intracellular. R08210 (EC 1.17.1.2), encoded by VEJY3_02425.
- H(+) + 2-C-methyl-D-erythritol 2,4-cyclic diphosphate(2-) + 2 reduced ferredoxin ⇌ 2 oxidized ferredoxin + H2O + 1-hydroxy-2-methyl-2-(E)-butenyl 4-diphosphate in the intracellular. (E)-4-hydroxy-3-methylbut-2-en-1-yl-diphosphate:oxidized ferredoxin oxidoreductase (hydrating) (EC 1.17.7.1), encoded by VEJY3_02780 or MetaCyc_GJV8_575_MONOMER.
- Dimethylallyl diphosphate + H2O + NADP(+) ⇌ H(+) + NADPH + 1-hydroxy-2-methyl-2-(E)-butenyl 4-diphosphate in the intracellular. dimethyallyl diphosphate:NADP+ oxidoreductase (EC 1.17.1.2), encoded by VEJY3_02425 or MetaCyc_GJV8_497_MONOMER.
- H2O + NADP(+) + Isopentenyl diphosphate ⇌ H(+) + NADPH + 1-hydroxy-2-methyl-2-(E)-butenyl 4-diphosphate in the intracellular. isopentenyl-diphosphate:NAD(P)+ oxidoreductase (EC 1.17.1.2), encoded by VEJY3_02425 or MetaCyc_GJV8_497_MONOMER.
- H2O + NAD(+) + Isopentenyl diphosphate ⇌ H(+) + NADH(2-) + 1-hydroxy-2-methyl-2-(E)-butenyl 4-diphosphate in the intracellular. isopentenyl-diphosphate:NAD+ oxidoreductase (EC 1.17.1.2), encoded by VEJY3_02425.
- H(+) + (2E,6E)-farnesal + NADPH ⇌ (2E,6E)-farnesol + NADP(+) in the intracellular. 2-trans,6-trans-farnesol:NADP+ 1-oxidoreductase (EC 1.1.1.216), no gene assigned.
- H(+) + 4-CDP-2-C-methyl-D-erythritol 2-phosphate + ADP ⇌ 4-CDP-2-C-methyl-D-erythritol(2-) + ATP in the intracellular. ATP:4-(Cytidine 5'-diphospho)-2-C-methyl-D-erythritol 2-phosphotransferase (EC 2.7.1.148), encoded by VEJY3_03400 or MetaCyc_GJV8_717_MONOMER.
- 4-CDP-2-C-methyl-D-erythritol 2-phosphate ⇌ 2-C-methyl-D-erythritol 2,4-cyclic diphosphate(2-) + CMP in the intracellular. 2-Phospho-4-(cytidine 5'-diphospho)-2-C-methyl-D-erythritol CMP-lyase (cyclizing) (EC 4.6.1.12), encoded by VEJY3_13200 or MetaCyc_GJV8_2688_MONOMER.
- Dimethylallyl diphosphate ⇌ Isopentenyl diphosphate in the intracellular. Isopentenyl-diphosphate delta3-delta2-isomerase (EC 5.3.3.2), encoded by VEJY3_16651 or MetaCyc_GJV8_3396_MONOMER.
- Dimethylallyl diphosphate + Isopentenyl diphosphate ⇌ Geranyl diphosphate + diphosphate(3-) in the intracellular. GPPSYN-RXN (EC 2.5.1.1, 2.5.1.10, 2.5.1.29), encoded by VEJY3_03165 or MetaCyc_GJV8_652_MONOMER.
- Geranyl diphosphate + Isopentenyl diphosphate ⇌ diphosphate(3-) + Farnesyl diphosphate in the intracellular. Geranyl-diphosphate:isopentenyl-diphosphate geranyltrans-transferase (EC 2.5.1.1, 2.5.1.10, 2.5.1.29), encoded by VEJY3_03165 or MetaCyc_GJV8_652_MONOMER.
- Farnesyl diphosphate + 8 Isopentenyl diphosphate ⇌ 8 diphosphate(3-) + Undecaprenyl diphosphate in the intracellular. (2E,6E)-farnesyl-diphosphate:isopentenyl-diphosphate cistransferase (adding 8 isopentenyl units) (EC 2.5.1.31), encoded by VEJY3_12055 or MetaCyc_GJV8_2449_MONOMER.
- Farnesyl diphosphate + 5 Isopentenyl diphosphate ⇌ 5 diphosphate(3-) + all-trans-Octaprenyl diphosphate in the intracellular. (2E,6E)-farnesyl-diphosphate:isopentenyl-diphosphate farnesyltranstransferase (adding 5 isopentenyl units) (EC 2.5.1.90), encoded by VEJY3_01600 or MetaCyc_GJV8_331_MONOMER or MetaCyc_GJV8_652_MONOMER.
- Farnesyl diphosphate + Isopentenyl diphosphate ⇌ diphosphate(3-) + Geranylgeranyl diphosphate in the intracellular. trans,trans-Farnesyl-diphosphate:isopentenyl-diphosphate farnesyltranstransferase (EC 2.5.1.29), encoded by MetaCyc_GJV8_652_MONOMER.